Pathway: Biosynthesis of various antibiotics - Kitasatospora aureofaciens
KEGG pathway kau00998
Organism: Kitasatospora aureofaciens (Prokaryotes > Bacteria > Actinomycetota > Kitasatospora)
Projected from a reference pathway through KEGG orthologs, so not all of it need apply to this organism.
Class: Metabolism > Biosynthesis of other secondary metabolites

[Reactions]
- Anthraniloyl-CoA => 2-Methylquinolin-4-ol. Anthraniloyl-CoA + 2 Malonyl-CoA <=> 2-Methylquinolin-4-ol + 3 CO2 + 3 CoA (R12049, EC 2.3.1.-). Catalysed by acyl carrier protein: B6264_17790, B6264_02755, B6264_10660.
- O-Phospho-L-serine => N-[(2S)-2-Amino-2-carboxyethyl]-L-glutamate. O-Phospho-L-serine + L-Glutamate <=> N-[(2S)-2-Amino-2-carboxyethyl]-L-glutamate + Orthophosphate (R11705, EC 2.5.1.140). Catalysed by N-(2-amino-2-carboxyethyl)-L-glutamate synthase: B6264_10640.
